7,8-dihydroneopterin triphosphate biosynthesis in Pandoraea terrae

Class: Cofactor biosynthesis. Proteins placed by automatic annotation (unreviewed entries).

Sub-pathway: 7,8-dihydroneopterin triphosphate from GTP
Step 1 of 1: GTP cyclohydrolase I (EC 3.5.4.16). Genes: folE2 (PTE30175_03943, A0A5E4XRI7)
  GTP + H2O = 7,8-dihydroneopterin 3'-triphosphate + formate + H(+) [RHEA:17473]
